Bacterial secretion system - Ruania alkalisoli
KEGG pathway halt03070
Organism: Ruania alkalisoli (Prokaryotes > Bacteria > Actinomycetota > Ruania)
Projected from a reference pathway through KEGG orthologs, so not all of it need apply to this organism.
Class: Environmental Information Processing > Membrane transport

Genes
- secD (IM660_10005): protein translocase subunit SecD [K03072]
- secF (IM660_10000): protein translocase subunit SecF [K03074]
- secE (IM660_15335): preprotein translocase subunit SecE [K03073]
- secG (IM660_09115): preprotein translocase subunit SecG [K03075]
- secY (IM660_15155): preprotein translocase subunit SecY [K03076]
- yajC (IM660_10010): preprotein translocase subunit YajC [K03210]
- yidC (IM660_19685): membrane protein insertase YidC [K03217]
- secA (IM660_13650): preprotein translocase subunit SecA [K03070; EC 7.4.2.8]
- ftsY (IM660_07390): signal recognition particle-docking protein FtsY [K03110]
- ffh (IM660_07410): signal recognition particle protein [K03106; EC 3.6.5.4]
- IM660_09705: twin-arginine translocase TatA/TatE family subunit [K03116]
- IM660_05705: twin-arginine translocase TatA/TatE family subunit [K03117]
- tatC (IM660_09700): twin-arginine translocase subunit TatC [K03118]
